# Vesicle trafficking > Golgi-ER retrograde trafficking > vesicle tethering > COG tethering complex > component COG1

Organism: Lonicera japonica
Source: MapMan bin assignment (PLAZA 5.0)

Genes assigned to this bin (1):
- Lj2A356T45

Identifier: 22.2.3.1.1
Parent bin: Vesicle trafficking > Golgi-ER retrograde trafficking > vesicle tethering > COG tethering complex
